A KEGG organism pathway
Organism: Tachyglossus aculeatus (Australian echidna) (Eukaryotes > Animals > Mammals > Monotremata)
The steps and any description are KEGG's general ones. This genome's genes are matched to them by orthology.
Only part of this genome's gene assignments is listed here.

Interactions and regulation (reference wiring, genes placed by orthology)
* CRB1/CRB2 binds CRB1/CRB2.
* 119934252 [CDH1] binds 119934252 [CDH1].
* PARD3 binds PARD6A/PARD6B/PARD6G.
* PARD6A/PARD6B/PARD6G binds PRKCZ.
* PATJ binds PALS1.
* PALS1 binds AMOT.
* AMOT binds YAP1/WWTR1.
* AJUBA/WTIP/LIMD1 inhibits SAV1 and LATS2/LATS1.
* LATS2/LATS1 inhibits YAP1/WWTR1 by phosphorylation.
* The complex of LLGL2/LLGL1 + SCRIB + DLG1 group (DLG1, DLG2, DLG3, DLG4, DLG5) indirectly inhibits YAP1/WWTR1.
* BTRC/FBXW11 inhibits YAP1/WWTR1.
* CSNK1D/119936757 [CSNK1E] inhibits YAP1/WWTR1.
* The complex of YAP1/WWTR1 + TP73 induces expression of BBC3.
* The complex of YAP1/WWTR1 + TEAD3 group (TEAD3, TEAD2, TEAD4, 119943539 [TEAD]) induces expression of CCN2 and GLI2.
* TGFB1/TGFB2/TGFB3 activates TGFBR1/TGFBR2.
* TGFBR1/TGFBR2 activates SMAD2/SMAD3 by phosphorylation.
* SMAD2/SMAD3 activates BMPR1A/BMPR1B/BMPR2 and SMAD1 by phosphorylation.
* SMAD2/SMAD3 binds SMAD4.
* BMPR1A/BMPR1B/BMPR2 activates SMAD1 by phosphorylation.
* SMAD1 binds SMAD4.
* YAP1 inhibits TGFBR1/TGFBR2 and SMAD2/SMAD3.
* PPP2CB group (PPP2CB, PPP2CA, PPP2R1B, PPP2R1A, PPP2R2D, PPP2R2C, PPP2R2A, PPP2R2B) activates YAP1/WWTR1 by dephosphorylation.
* The complex of PPP1CB/PPP1CC/PPP1CA + TP53BP2 activates YAP1/WWTR1 by dephosphorylation.
* YAP1/WWTR1 induces expression of AREG, ITGB2 and FGF1.
* The complex of SMAD4 + YAP1/WWTR1 + SMAD2/SMAD3 induces expression of SERPINE1 and CCN2.
* BMP2 group (BMP2, BMP4, BMP5, BMP6, BMP7, GDF5, GDF6, GDF7, AMH, 119938500 [BMP8], 119946726 [AMH]) activates BMPR1A/BMPR1B/BMPR2.
* WNT1 group (WNT1, WNT2B, WNT2, WNT4, WNT5B, WNT5A, WNT6, WNT7B, WNT7A, WNT8A, WNT9A, WNT10A, WNT10B, WNT11, WNT16) activates FZD1 group (FZD1, FZD7, FZD2, FZD3, FZD4, FZD8, FZD5, FZD6, FZD9, FZD10).
* FZD1 group activates DVL3/DVL1/DVL2.
* The complex of CSNK1D/119936757 [CSNK1E] + DVL3/DVL1/DVL2 inhibits GSK3B.
* GSK3B inhibits the complex of CTNNB1 + APC/APC2 + AXIN1/AXIN2 by phosphorylation.
* The complex of WWTR1 + YWHAZ group (YWHAZ, YWHAB, YWHAQ, YWHAE, YWHAG, YWHAH) inhibits CSNK1D/119936757 [CSNK1E].
* CTNNB1 activates TCF7 group (TCF7, TCF7L1, TCF7L2, LEF1).
* The complex of SMAD1 + SMAD4 + YAP1 induces expression of ID1 and ID2.
* The complex of TCF7 group + TEAD3 group + YAP1 induces expression of AXIN1/AXIN2, NKD1/NKD2, MYC, CCND1/CCND2/CCND3, SOX2, SNAI2 and 119941365 [BIRC2_3].
* CTNNA3/CTNNA2/CTNNA1 activates YWHAZ group.
* YWHAZ group binds YAP1/WWTR1.

Genes
* WNT2B (119930998): wingless-type MMTV integration site family, member 2 [K00182]
* WNT2 (119933596): wingless-type MMTV integration site family, member 2 [K00182]
* WNT4 (119928761): wingless-type MMTV integration site family, member 4 [K00408]
* WNT5B (119946566): wingless-type MMTV integration site family, member 5 [K00444]
* WNT5A (119950434): wingless-type MMTV integration site family, member 5 [K00444]
* WNT6 (119927829): wingless-type MMTV integration site family, member 6 [K00445]
* WNT7B (119936981): wingless-type MMTV integration site family, member 7 [K00572]
* WNT7A (119950472): wingless-type MMTV integration site family, member 7 [K00572]
* WNT8A (119949623): protein Wnt-8a [K00714]
* WNT9A (119936060): wingless-type MMTV integration site family, member 9 [K01064]
* WNT10A (119929954): wingless-type MMTV integration site family, member 10 [K01357]
* WNT10B (119933406): wingless-type MMTV integration site family, member 10 [K01357]
* WNT11 (119941458): wingless-type MMTV integration site family, member 11 [K01384]
* WNT16 (119933624): wingless-type MMTV integration site family, member 16 [K01558]
* APC (119948753): adenomatosis polyposis coli protein [K02085]
* APC2 (119950110): adenomatosis polyposis coli protein [K02085]
* CTNNB1 (119950402): catenin beta 1 [K02105]
* AXIN1 (119942725): axin 1 [K02157]
* FZD2 (119934629): frizzled 2 [K02235]
* FZD3 (119949371): frizzled 3 [K02329]
* DVL3 (119924435): segment polarity protein dishevelled [K02353]
* DVL1 (119928310): segment polarity protein dishevelled [K02353]
* DVL2 (119947068): segment polarity protein dishevelled [K02353]
* FZD4 (119941626): frizzled 4 [K02354]
* FZD8 (119936302): frizzled 5/8 [K02375]
* FZD5 (119945391): frizzled 5/8 [K02375]
* FZD6 (119926878): frizzled 6 [K02376]
* FZD1 (119922509): frizzled 1/7 [K02432]
* FZD7 (119930756): frizzled 1/7 [K02432]
* TCF7 (119950320): transcription factor 7 [K02620]
* FZD9 (119939480): frizzled 9/10 [K02842]
* FZD10 (119942304): frizzled 9/10 [K02842]
* GSK3B (119938249): glycogen synthase kinase 3 beta [K03083; EC 2.7.11.26]
* WNT1 (119932911): wingless-type MMTV integration site family, member 1 [K03209]
* NKD1 (119934607): naked cuticle [K03213]
* NKD2 (119948871): naked cuticle [K03213]
* BTRC (119938000): F-box and WD-40 domain protein 1/11 [K03362]
* FBXW11 (119950214): F-box and WD-40 domain protein 1/11 [K03362]
* PPP2R1B (119934741): serine/threonine-protein phosphatase 2A regulatory subunit A [K03456]
* PPP2R1A (119945852): serine/threonine-protein phosphatase 2A regulatory subunit A [K03456]
* SERPINE1 (119947122): plasminogen activator inhibitor 1 [K03982]
* PARD3 (119936107): partitioning defective protein 3 [K04237]
* PPP2R2D (119925838): serine/threonine-protein phosphatase 2A regulatory subunit B [K04354]
* PPP2R2C (119926735): serine/threonine-protein phosphatase 2A regulatory subunit B [K04354]
* PPP2R2A (119928545): serine/threonine-protein phosphatase 2A regulatory subunit B [K04354]
* PPP2R2B (119950415): serine/threonine-protein phosphatase 2A regulatory subunit B [K04354]
* MYC (119940161): Myc proto-oncogene protein [K04377]
* PPP2CB (119939119): serine/threonine-protein phosphatase 2A catalytic subunit [K04382; EC 3.1.3.16]
* PPP2CA (119950117): serine/threonine-protein phosphatase 2A catalytic subunit [K04382; EC 3.1.3.16]
* AXIN2 (119937660): axin 2 [K04385]
* TGFBR2 (119940832): TGF-beta receptor type-2 [K04388; EC 2.7.11.30]
* TCF7L1 (119939217): transcription factor 7-like 1 [K04490]
* TCF7L2 (119937953): transcription factor 7-like 2 [K04491]
* LEF1 (119935615): lymphoid enhancer-binding factor 1 [K04492]
* SMAD2 (119925444): mothers against decapentaplegic homolog 2 [K04500]
* SMAD4 (119925571): mothers against decapentaplegic homolog 4 [K04501]
* CCND1 (119943621): G1/S-specific cyclin-D1 [K04503]
* BMP4 (119937023): bone morphogenetic protein 4 [K04662]
* BMP5 (119929867): bone morphogenetic protein 5 [K04663]
* GDF5 (119931655): growth differentiation factor 5 [K04664]
* AMH (119919435): anti-mullerian hormone [K04665]
* 119946726: anti-mullerian hormone [K04665]
* BMPR2 (119930547): bone morphogenetic protein receptor type-2 [K04671; EC 2.7.11.30]
* BMPR1A (119925804): bone morphogenetic protein receptor type-1A [K04673; EC 2.7.11.30]
* TGFBR1 (119948891): TGF-beta receptor type-1 [K04674; EC 2.7.11.30]
* SMAD1 (119935605): mothers against decapentaplegic homolog 1 [K04676]
* ID1 (119931704): DNA-binding protein inhibitor ID1 [K04680]
* 119934252: cadherin 1, type 1, E-cadherin [K05689]
* CTNNA3 (119925603): catenin alpha [K05691]
* CTNNA2 (119932954): catenin alpha [K05691]
* CTNNA1 (119949111): catenin alpha [K05691]
* ACTG1 (119923464): (RefSeq) actin, cytoplasmic 2 [K05692]
* ACTL8 (119928891): (RefSeq) actin-like protein 8 [K05692]
* ACTB (119941909): (RefSeq) actin, cytoplasmic 1 [K05692]
* 119946230: actin, cytoplasmic type 5 [K05692]
* SNAI2 (119945467): snail 2 [K05706]
* PALS1 (119944491): MAGUK p55 subfamily member 5 [K06091]
* PATJ (119933097): InaD-like protein [K06092]
* PARD6A (119919908): partitioning defective protein 6 [K06093]
* PARD6B (119931628): partitioning defective protein 6 [K06093]
* PARD6G (119949189): partitioning defective protein 6 [K06093]
* LLGL2 (119922059): lethal(2) giant larvae protein [K06094]
* LLGL1 (119941944): lethal(2) giant larvae protein [K06094]
* PPP1CB (119932602): (RefSeq) serine/threonine-protein phosphatase PP1-beta catalytic subunit isoform X1 [K06269; EC 3.1.3.16]
* PPP1CC (119942089): (RefSeq) serine/threonine-protein phosphatase PP1-gamma catalytic subunit isoform X1 [K06269; EC 3.1.3.16]
* PPP1CA (119943508): (RefSeq) LOW QUALITY PROTEIN: serine/threonine-protein phosphatase PP1-alpha catalytic subunit [K06269; EC 3.1.3.16]
* ITGB2 (119930736): integrin beta 2 [K06464]
* YWHAE (119939179): 14-3-3 protein epsilon [K06630]
* MOB1A (119928737): MOB kinase activator 1 [K06685]
* MOB1B (119939596): MOB kinase activator 1 [K06685]
* CCN2 (119921289): connective tissue growth factor (insulin-like growth factor-binding protein 8) [K06827]
* LATS2 (119941244): serine/threonine-protein kinase LATS1/2 [K08791; EC 2.7.11.1]
* LATS1 (119946059): serine/threonine-protein kinase LATS1/2 [K08791; EC 2.7.11.1]
* CSNK1D (119923568): casein kinase 1, delta [K08959; EC 2.7.11.1]
* 119936757: casein kinase 1, epsilon [K08960; EC 2.7.11.1]
* TEAD3 (119930433): transcriptional enhancer factor [K09448]
* TEAD2 (119933043): transcriptional enhancer factor [K09448]
* 119943539: transcriptional enhancer factor [K09448]
* TEAD4 (119946633): transcriptional enhancer factor [K09448]
* AREG (119939660): amphiregulin [K09782]
* RASSF1 (119950385): Ras association domain-containing protein 1 [K09850]
* RASSF6 (119939369): Ras association domain-containing protein 6 [K09854]
* BBC3 (119945711): Bcl-2-binding component 3 [K10132]
* TP73 (119928403): tumor protein p73 [K10148]
* CCND2 (119946540): G1/S-specific cyclin-D2 [K10151]
* CCND3 (119930848): G1/S-specific cyclin-D3 [K10152]
* DLG4 (119947080): discs large protein 4 [K11828]
* DLG2 (119941250): discs large protein 2 [K12075]
* DLG1 (119930807): disks large protein 1 [K12076]
* TGFB1 (119945909): transforming growth factor beta-1 [K13375]
* TGFB2 (119940759): transforming growth factor beta-2 [K13376]
* TGFB3 (119921984): transforming growth factor beta-3 [K13377]
* BMPR1B (119947692): bone morphogenetic protein receptor type-1B [K13578; EC 2.7.11.30]
* 119941365: baculoviral IAP repeat-containing protein 2/3 [K16060]
* SCRIB (119926685): protein scribble [K16175]
* YWHAZ (119926812): 14-3-3 protein beta/theta/zeta [K16197]
* YWHAB (119931512): 14-3-3 protein beta/theta/zeta [K16197]
* YWHAQ (119950396): 14-3-3 protein beta/theta/zeta [K16197]
* YWHAG (119939541): 14-3-3 protein gamma/eta [K16198]
* YWHAH (119942273): 14-3-3 protein gamma/eta [K16198]
* BMP6 (119949181): bone morphogenetic protein 6 [K16620]
* BMP7 (119931527): bone morphogenetic protein 7 [K16621]
* 119938500: bone morphogenetic protein 8 [K16622]
* CRB1 (119926800): protein crumbs [K16681]
* CRB2 (119927308): protein crumbs [K16681]
* AJUBA (119920841): LIM domain-containing protein [K16682]
* WTIP (119935145): LIM domain-containing protein [K16682]
* LIMD1 (119945251): LIM domain-containing protein [K16682]
* 119939512: merlin [K16684]
* NF2 (119942887): merlin [K16684]
* WWC1 (119950130): protein KIBRA [K16685]
* SAV1 (119936522): scaffold protein salvador [K16686]
* YAP1 (119941341): transcriptional coactivator YAP1 [K16687]
* SOX2 (119925382): transcription factor SOX2 (SOX group B) [K16796]
* GLI2 (119928185): zinc finger protein GLI2 [K16798]
* AMOT (119930047): angiomotin [K16819]
* WWTR1 (119945151): WW domain-containing transcription regulator protein 1 [K16820]
* FRMD1 (119950284): FERM domain-containing protein 1 [K16821]
* FRMD6 (119936798): FERM domain-containing protein 6 [K16822]
* TP53BP2 (119940720): apoptosis-stimulating of p53 protein 2 [K16823]
* ID2 (119919895): DNA-binding protein inhibitor ID2 [K17693]
* FGF1 (119950445): fibroblast growth factor 1 [K18496]
* PRKCZ (119928247): atypical protein kinase C zeta type [K18952; EC 2.7.11.13]
* GDF6 (119927100): growth differentiation factor 6 [K20012]
* GDF7 (119932059): growth differentiation factor 7 [K20013]
* DLG3 (119929822): discs large protein 3 [K21098]
* BMP2 (119932380): bone morphogenetic protein 2 isoform X1 [K21283]
* SMAD3 (119945884): mothers against decapentaplegic homolog 3 [K23605]
* DLG5 (119925903): discs large protein 5 [K24050]

The pathway described above: Hippo signaling pathway - Tachyglossus aculeatus (Australian echidna)
KEGG pathway tacu04390
Class: Environmental Information Processing > Signal transduction
